Organism: Molossus molossus. Proteins placed by automatic annotation (unreviewed entries).

Member: alpha-1,3-mannosyl-glycoprotein 2-beta-N-acetylglucosaminyltransferase (EC 2.4.1.101). Genes: HJG59_012192 (A0A7J8I936)
  N(4)-(alpha-D-Man-(1->3)-[alpha-D-Man-(1->3)-[alpha-D-Man-(1->6)]-alpha-D-Man-(1->6)]-beta-D-Man-(1->4)-beta-D-GlcNAc-(1->4)-beta-D-GlcNAc)-L-asparaginyl-[protein] (N-glucan mannose isomer 5A1,2) + UDP-N-acetyl-alpha-D-glucosamine = N(4)-{beta-D-GlcNAc-(1->2)-alpha-D-Man-(1->3)-[alpha-D-Man-(1->3)-[alpha-D-Man-(1->6)]-alpha-D-Man-(1->6)]-beta-D-Man-(1->4)-beta-D-GlcNAc-(1->4)-beta-D-GlcNAc}-L-asparaginyl-[protein] + UDP + H(+) [RHEA:11456]
Member: alpha-1,6-mannosyl-glycoprotein 2-beta-N-acetylglucosaminyltransferase (EC 2.4.1.143). Genes: HJG59_012193 (A0A7J8JZ41)
  an N(4)-{beta-D-GlcNAc-(1->2)-alpha-D-Man-(1->3)-[alpha-D-Man-(1->6)]-beta-D-Man-(1->4)-beta-D-GlcNAc-(1->4)-beta-D-GlcNAc}-L-asparaginyl-[protein] + UDP-N-acetyl-alpha-D-glucosamine = N(4)-{beta-D-GlcNAc-(1->2)-alpha-D-Man-(1->3)-[beta-D-GlcNAc-(1->2)-alpha-D-Man-(1->6)]-beta-D-Man-(1->4)-beta-D-GlcNAc-(1->4)-beta-D-GlcNAc}-L-asparaginyl-[protein] + UDP + H(+) [RHEA:12941]
Member: glycoprotein 6-alpha-L-fucosyltransferase (EC 2.4.1.68). Genes: HJG59_005377 (A0A7J8JV08)
  N(4)-{beta-D-GlcNAc-(1->2)-alpha-D-Man-(1->3)-[beta-D-GlcNAc-(1->2)-alpha-D-Man-(1->6)]-beta-D-Man-(1->4)-beta-D-GlcNAc-(1->4)-beta-D-GlcNAc}-L-asparaginyl-[protein] + GDP-beta-L-fucose = an N(4)-{beta-D-GlcNAc-(1->2)-alpha-D-Man-(1->3)-[beta-D-GlcNAc-(1->2)-alpha-D-Man-(1->6)]-beta-D-Man-(1->4)-beta-D-GlcNAc-(1->4)-[alpha-L-Fuc-(1->6)]-beta-D-GlcNAc}-L-asparaginyl-[protein] + GDP + H(+) [RHEA:12985]
Member: UDP-N-acetylglucosamine--dolichyl-phosphate N-acetylglucosaminephosphotransferase (EC 2.7.8.15). Genes: HJG59_004085 (A0A7J8EPL8)
  a di-trans,poly-cis-dolichyl phosphate + UDP-N-acetyl-alpha-D-glucosamine = an N-acetyl-alpha-D-glucosaminyl-diphospho-di-trans,poly-cis-dolichol + UMP [RHEA:13289]
Member: dolichyldiphosphatase (EC 3.6.1.43). Genes: HJG59_004080 (A0A7J8ECR9)
  a di-trans,poly-cis-dolichyl diphosphate + H2O = a di-trans,poly-cis-dolichyl phosphate + phosphate + H(+) [RHEA:14385]
Member: xylosylprotein 4-beta-galactosyltransferase (EC 2.4.1.133). Genes: HJG59_001345 (A0A7J8I3E2)
  3-O-(beta-D-xylosyl)-L-seryl-[protein] + UDP-alpha-D-galactose = 3-O-(beta-D-galactosyl-(1->4)-beta-D-xylosyl)-L-seryl-[protein] + UDP + H(+) [RHEA:15297]
Member: N-acetylgalactosaminide beta-1,3-galactosyltransferase (EC 2.4.1.122). Genes: HJG59_001766 (A0A7J8HA98)
  an N-acetyl-alpha-D-galactosaminyl derivative + UDP-alpha-D-galactose = a beta-D-galactosyl-(1->3)-N-acetyl-alpha-D-galactosaminyl derivative + UDP + H(+) [RHEA:15621]
  a 3-O-[N-acetyl-alpha-D-galactosaminyl]-L-seryl-[protein] + UDP-alpha-D-galactose = a 3-O-[beta-D-galactosyl-(1->3)-N-acetyl-alpha-D-galactosaminyl]-L-seryl-[protein] + UDP + H(+) [RHEA:56200]
  a 3-O-[N-acetyl-alpha-D-galactosaminyl]-L-threonyl-[protein] + UDP-alpha-D-galactose = a 3-O-[beta-D-galactosyl-(1->3)-N-acetyl-alpha-D-galactosaminyl]-L-threonyl-[protein] + UDP + H(+) [RHEA:56196]
Member: alpha-1,6-mannosyl-glycoprotein 6-beta-N-acetylglucosaminyltransferase (EC 2.4.1.155). Genes: HJG59_012200 (A0A7J8CZV2), HJG59_012201 (A0A7J8FSE3)
  N(4)-{beta-D-GlcNAc-(1->2)-[beta-D-GlcNAc-(1->4)]-alpha-D-Man-(1->3)-[beta-D-GlcNAc-(1->2)-alpha-D-Man-(1->6)]-beta-D-Man-(1->4)-beta-D-GlcNAc-(1->4)-beta-D-GlcNAc}-L-asparaginyl-[protein] + UDP-N-acetyl-alpha-D-glucosamine = N(4)-{beta-D-GlcNAc-(1->2)-[beta-D-GlcNAc-(1->4)]-alpha-D-Man-(1->3)-[beta-D-GlcNAc-(1->2)-[beta-D-GlcNAc-(1->6)]-alpha-D-Man-(1->6)]-beta-D-Man-(1->4)-beta-D-GlcNAc-(1->4)-beta-D-GlcNAc}-L-asparaginyl-[protein] + UDP + H(+) [RHEA:16921]
Member: dolichyl-phosphate-mannose--protein mannosyltransferase (EC 2.4.1.109). Genes: HJG59_014571 (A0A7J8EFB4), HJG59_014572 (A0A7J8JYK4)
  a di-trans,poly-cis-dolichyl beta-D-mannosyl phosphate + L-seryl-[protein] = 3-O-(alpha-D-mannosyl)-L-seryl-[protein] + a di-trans,poly-cis-dolichyl phosphate + H(+) [RHEA:17377]
  a di-trans,poly-cis-dolichyl beta-D-mannosyl phosphate + L-threonyl-[protein] = 3-O-(alpha-D-mannosyl)-L-threonyl-[protein] + a di-trans,poly-cis-dolichyl phosphate + H(+) [RHEA:53396]
Member: N-acetyllactosamine synthase (EC 2.4.1.90); beta-N-acetylglucosaminylglycopeptide beta-1,4-galactosyltransferase (EC 2.4.1.38). Genes: HJG59_001342 (A0A7J8HXR0)
  N-acetyl-D-glucosamine + UDP-alpha-D-galactose = beta-D-galactosyl-(1->4)-N-acetyl-D-glucosamine + UDP + H(+) [RHEA:17745]
  an N-acetyl-beta-D-glucosaminyl derivative + UDP-alpha-D-galactose = a beta-D-galactosyl-(1->4)-N-acetyl-beta-D-glucosaminyl derivative + UDP + H(+) [RHEA:22932]
  a neolactoside IV(3)-beta-GlcNAc-nLc4Cer + UDP-alpha-D-galactose = a neolactoside nLc6Cer + UDP + H(+) [RHEA:62548]
  a beta-D-glucosylceramide + UDP-alpha-D-galactose = a beta-D-galactosyl-(1->4)-beta-D-glucosyl-(1<->1)-ceramide + UDP + H(+) [RHEA:62552]
Member: N-acetyllactosamine synthase (EC 2.4.1.90); beta-N-acetylglucosaminylglycopeptide beta-1,4-galactosyltransferase (EC 2.4.1.38). Genes: HJG59_001339 (A0A7J8ECN4), HJG59_001340 (A0A7J8F689)
  N-acetyl-D-glucosamine + UDP-alpha-D-galactose = beta-D-galactosyl-(1->4)-N-acetyl-D-glucosamine + UDP + H(+) [RHEA:17745]
  an N-acetyl-beta-D-glucosaminyl derivative + UDP-alpha-D-galactose = a beta-D-galactosyl-(1->4)-N-acetyl-beta-D-glucosaminyl derivative + UDP + H(+) [RHEA:22932]
  a beta-D-glucosylceramide + UDP-alpha-D-galactose = a beta-D-galactosyl-(1->4)-beta-D-glucosyl-(1<->1)-ceramide + UDP + H(+) [RHEA:62552]
  a neolactoside IV(3)-beta-GlcNAc-nLc4Cer + UDP-alpha-D-galactose = a neolactoside nLc6Cer + UDP + H(+) [RHEA:62548]
Member: N-acetyllactosamine synthase (EC 2.4.1.90); neolactotriaosylceramide beta-1,4-galactosyltransferase (EC 2.4.1.275); beta-N-acetylglucosaminylglycopeptide beta-1,4-galactosyltransferase (EC 2.4.1.38). Genes: HJG59_001341 (A0A7J8CPC6)
  N-acetyl-D-glucosamine + UDP-alpha-D-galactose = beta-D-galactosyl-(1->4)-N-acetyl-D-glucosamine + UDP + H(+) [RHEA:17745]
  a beta-D-GlcNAc-(1->3)-beta-D-Gal-(1->4)-beta-D-Glc-(1<->1)-Cer(d18:1(4E)) + UDP-alpha-D-galactose = a neolactoside nLc4Cer(d18:1(4E)) + UDP + H(+) [RHEA:31499]
  an N-acetyl-beta-D-glucosaminyl derivative + UDP-alpha-D-galactose = a beta-D-galactosyl-(1->4)-N-acetyl-beta-D-glucosaminyl derivative + UDP + H(+) [RHEA:22932]
  a neolactoside IV(3)-beta-GlcNAc-nLc4Cer + UDP-alpha-D-galactose = a neolactoside nLc6Cer + UDP + H(+) [RHEA:62548]
  a beta-D-glucosylceramide + UDP-alpha-D-galactose = a beta-D-galactosyl-(1->4)-beta-D-glucosyl-(1<->1)-ceramide + UDP + H(+) [RHEA:62552]
Member: N-acetyllactosamine synthase (EC 2.4.1.90); neolactotriaosylceramide beta-1,4-galactosyltransferase (EC 2.4.1.275); beta-N-acetylglucosaminylglycopeptide beta-1,4-galactosyltransferase (EC 2.4.1.38). Genes: HJG59_001341 (A0A7J8CPV8)
  N-acetyl-D-glucosamine + UDP-alpha-D-galactose = beta-D-galactosyl-(1->4)-N-acetyl-D-glucosamine + UDP + H(+) [RHEA:17745]
  a beta-D-GlcNAc-(1->3)-beta-D-Gal-(1->4)-beta-D-Glc-(1<->1)-Cer(d18:1(4E)) + UDP-alpha-D-galactose = a neolactoside nLc4Cer(d18:1(4E)) + UDP + H(+) [RHEA:31499]
  an N-acetyl-beta-D-glucosaminyl derivative + UDP-alpha-D-galactose = a beta-D-galactosyl-(1->4)-N-acetyl-beta-D-glucosaminyl derivative + UDP + H(+) [RHEA:22932]
  a beta-D-glucosylceramide + UDP-alpha-D-galactose = a beta-D-galactosyl-(1->4)-beta-D-glucosyl-(1<->1)-ceramide + UDP + H(+) [RHEA:62552]
  a neolactoside IV(3)-beta-GlcNAc-nLc4Cer + UDP-alpha-D-galactose = a neolactoside nLc6Cer + UDP + H(+) [RHEA:62548]
Member: N-acetylglucosaminyl-proteoglycan 4-beta-glucuronosyltransferase (EC 2.4.1.225). Genes: HJG59_004718 (A0A7J8DT16)
  3-O-{alpha-D-GlcNAc-[(1->4)-beta-D-GlcA-(1->4)-alpha-D-GlcNAc](n)-(1->4)-beta-D-GlcA-(1->3)-beta-D-Gal-(1->3)-beta-D-Gal-(1->4)-beta-D-Xyl}-L-seryl-[protein] + UDP-alpha-D-glucuronate = 3-O-{[(1->4)-beta-D-GlcA-(1->4)-alpha-D-GlcNAc](n+1)-(1->4)-beta-D-GlcA-(1->3)-beta-D-Gal-(1->3)-beta-D-Gal-(1->4)-beta-D-Xyl}-L-seryl-[protein] + UDP + H(+) [RHEA:20908]
Member: dolichyl-phosphate beta-D-mannosyltransferase (EC 2.4.1.83). Genes: HJG59_004102 (A0A7J8HFR6)
  a di-trans,poly-cis-dolichyl phosphate + GDP-alpha-D-mannose = a di-trans,poly-cis-dolichyl beta-D-mannosyl phosphate + GDP [RHEA:21184]
Member: dolichyl-diphosphooligosaccharide--protein glycotransferase (EC 2.4.99.18). Genes: HJG59_017575 (A0A7J8C000), HJG59_017576 (A0A7J8DE57)
  a di-trans,poly-cis-dolichyl diphosphooligosaccharide + L-asparaginyl-[protein] = N(4)-(oligosaccharide-(1->4)-N-acetyl-beta-D-glucosaminyl-(1->4)-N-acetyl-beta-D-glucosaminyl)-L-asparaginyl-[protein] + a di-trans,poly-cis-dolichyl diphosphate + H(+) [RHEA:22980]
Member: galactosylgalactosylxylosylprotein 3-beta-glucuronosyltransferase (EC 2.4.1.135). Genes: HJG59_001323 (A0A7J8BX81), HJG59_001325 (A0A7J8ENE2), HJG59_001324 (A0A7J8GN24)
  3-O-(beta-D-galactosyl-(1->3)-beta-D-galactosyl-(1->4)-beta-D-xylosyl)-L-seryl-[protein] + UDP-alpha-D-glucuronate = 3-O-(beta-D-GlcA-(1->3)-beta-D-Gal-(1->3)-beta-D-Gal-(1->4)-beta-D-Xyl)-L-seryl-[protein] + UDP + H(+) [RHEA:24168]
Member: GDP-Man:Man1GlcNAc2-PP-dolichol alpha-1,3-mannosyltransferase (EC 2.4.1.132); GDP-Man:Man2GlcNAc2-PP-dolichol alpha-1,6-mannosyltransferase (EC 2.4.1.257). Genes: HJG59_000600 (A0A7J8EC35)
  a beta-D-Man-(1->4)-beta-D-GlcNAc-(1->4)-alpha-D-GlcNAc-diphospho-di-trans,poly-cis-dolichol + GDP-alpha-D-mannose = an alpha-D-Man-(1->3)-beta-D-Man-(1->4)-beta-D-GlcNAc-(1->4)-alpha-D-GlcNAc-diphospho-di-trans,poly-cis-dolichol + GDP + H(+) [RHEA:29515]
  an alpha-D-Man-(1->3)-beta-D-Man-(1->4)-beta-D-GlcNAc-(1->4)-alpha-D-GlcNAc-diphospho-di-trans,poly-cis-dolichol + GDP-alpha-D-mannose = an alpha-D-Man-(1->3)-[alpha-D-Man-(1->6)]-beta-D-Man-(1->4)-beta-D-GlcNAc-(1->4)-alpha-D-GlcNAc-diphospho-di-trans,poly-cis-dolichol + GDP + H(+) [RHEA:29519]
Member: GDP-Man:Man1GlcNAc2-PP-dolichol alpha-1,3-mannosyltransferase (EC 2.4.1.132); GDP-Man:Man2GlcNAc2-PP-dolichol alpha-1,6-mannosyltransferase (EC 2.4.1.257). Genes: HJG59_000600 (A0A7J8EBW6)
  a beta-D-Man-(1->4)-beta-D-GlcNAc-(1->4)-alpha-D-GlcNAc-diphospho-di-trans,poly-cis-dolichol + GDP-alpha-D-mannose = an alpha-D-Man-(1->3)-beta-D-Man-(1->4)-beta-D-GlcNAc-(1->4)-alpha-D-GlcNAc-diphospho-di-trans,poly-cis-dolichol + GDP + H(+) [RHEA:29515]
  an alpha-D-Man-(1->3)-beta-D-Man-(1->4)-beta-D-GlcNAc-(1->4)-alpha-D-GlcNAc-diphospho-di-trans,poly-cis-dolichol + GDP-alpha-D-mannose = an alpha-D-Man-(1->3)-[alpha-D-Man-(1->6)]-beta-D-Man-(1->4)-beta-D-GlcNAc-(1->4)-alpha-D-GlcNAc-diphospho-di-trans,poly-cis-dolichol + GDP + H(+) [RHEA:29519]
  an alpha-D-Man-(1->6)-beta-D-Man-(1->4)-beta-D-GlcNAc-(1->4)-alpha-D-GlcNAc-diphospho-di-trans,poly-cis-dolichol + GDP-alpha-D-mannose = an alpha-D-Man-(1->3)-[alpha-D-Man-(1->6)]-beta-D-Man-(1->4)-beta-D-GlcNAc-(1->4)-alpha-D-GlcNAc-diphospho-di-trans,poly-cis-dolichol + GDP + H(+) [RHEA:79027]
  a beta-D-Man-(1->4)-beta-D-GlcNAc-(1->4)-alpha-D-GlcNAc-diphospho-di-trans,poly-cis-dolichol + GDP-alpha-D-mannose = an alpha-D-Man-(1->6)-beta-D-Man-(1->4)-beta-D-GlcNAc-(1->4)-alpha-D-GlcNAc-diphospho-di-trans,poly-cis-dolichol + GDP + H(+) [RHEA:79023]
Member: GDP-Man:Man3GlcNAc2-PP-dolichol alpha-1,2-mannosyltransferase (EC 2.4.1.131). Genes: HJG59_000595 (A0A7J8GIQ3)
  an alpha-D-Man-(1->3)-[alpha-D-Man-(1->6)]-beta-D-Man-(1->4)-beta-D-GlcNAc-(1->4)-alpha-D-GlcNAc-diphospho-di-trans,poly-cis-dolichol + 2 GDP-alpha-D-mannose = an alpha-D-Man-(1->2)-alpha-D-Man-(1->2)-alpha-D-Man-(1->3)-[alpha-D-Man-(1->6)]-beta-D-Man-(1->4)-beta-D-GlcNAc-(1->4)-alpha-D-GlcNAc-diphospho-di-trans,poly-cis-dolichol + 2 GDP + 2 H(+) [RHEA:29523]
Member: dolichyl-P-Man:Man5GlcNAc2-PP-dolichol alpha-1,3-mannosyltransferase (EC 2.4.1.258). Genes: HJG59_000601 (A0A7J8HXK6)
  an alpha-D-Man-(1->2)-alpha-D-Man-(1->2)-alpha-D-Man-(1->3)-[alpha-D-Man-(1->6)]-beta-D-Man-(1->4)-beta-D-GlcNAc-(1->4)-alpha-D-GlcNAc-diphospho-di-trans,poly-cis-dolichol + a di-trans,poly-cis-dolichyl beta-D-mannosyl phosphate = an alpha-D-Man-(1->2)-alpha-D-Man-(1->2)-alpha-D-Man-(1->3)-[alpha-D-Man-(1->3)-alpha-D-Man-(1->6)]-beta-D-Man-(1->4)-beta-D-GlcNAc-(1->4)-alpha-D-GlcNAc-diphospho-di-trans,poly-cis-dolichol + a di-trans,poly-cis-dolichyl phosphate + H(+) [RHEA:29527]
Member: dolichyl-P-Man:Man7GlcNAc2-PP-dolichol alpha-1,6-mannosyltransferase (EC 2.4.1.260). Genes: HJG59_000596 (A0A7J8BJ16)
  an alpha-D-Man-(1->2)-alpha-D-Man-(1->2)-alpha-D-Man-(1->3)-[alpha-D-Man-(1->2)-alpha-D-Man-(1->3)-alpha-D-Man-(1->6)]-beta-D-Man-(1->4)-beta-D-GlcNAc-(1->4)-alpha-D-GlcNAc-diphospho-di-trans,poly-cis-dolichol + a di-trans,poly-cis-dolichyl beta-D-mannosyl phosphate = an alpha-D-Man-(1->2)-alpha-D-Man-(1->2)-alpha-D-Man-(1->3)-[alpha-D-Man-(1->2)-alpha-D-Man-(1->3)-[alpha-D-Man-(1->6)]-alpha-D-Man-(1->6)]-beta-D-Man-(1->4)-beta-D-GlcNAc-(1->4)-alpha-D-GlcNAc-diphospho-di-trans,poly-cis-dolichol + a di-trans,poly-cis-dolichyl phosphate + H(+) [RHEA:29535]
Member: dolichyl-P-Glc:Man9GlcNAc2-PP-dolichol alpha-1,3-glucosyltransferase (EC 2.4.1.267). Genes: HJG59_000603 (A0A7J8F5Q1)
  an alpha-D-Man-(1->2)-alpha-D-Man-(1->2)-alpha-D-Man-(1->3)-[alpha-D-Man-(1->2)-alpha-D-Man-(1->3)-[alpha-D-Man-(1->2)-alpha-D-Man-(1->6)]-alpha-D-Man-(1->6)]-beta-D-Man-(1->4)-beta-D-GlcNAc-(1->4)-alpha-D-GlcNAc-diphospho-di-trans,poly-cis-dolichol + a di-trans,poly-cis-dolichyl beta-D-glucosyl phosphate = an alpha-D-Glc-(1->3)-alpha-D-Man-(1->2)-alpha-D-Man-(1->2)-alpha-D-Man-(1->3)-[alpha-D-Man-(1->2)-alpha-D-Man-(1->3)-[alpha-D-Man-(1->2)-alpha-D-Man-(1->6)]-alpha-D-Man-(1->6)]-beta-D-Man-(1->4)-beta-D-GlcNAc-(1->4)-alpha-D-GlcNAc-diphospho-di-trans,poly-cis-dolichol + a di-trans,poly-cis-dolichyl phosphate + H(+) [RHEA:30635]
Member: glucosylceramide beta-1,4-galactosyltransferase (EC 2.4.1.274). Genes: HJG59_001343 (A0A7J8HF81), HJG59_001344 (A0A7J8HFU6)
  a beta-D-glucosyl-(1<->1')-N-acylsphing-4-enine + UDP-alpha-D-galactose = a beta-D-Gal-(1->4)-beta-D-Glc-(1<->1)-Cer(d18:1(4E)) + UDP + H(+) [RHEA:31495]
Member: protein O-mannose beta-1,4-N-acetylglucosaminyltransferase (EC 2.4.1.312). Genes: HJG59_014568 (A0A7J8DCX2)
  3-O-(alpha-D-mannosyl)-L-threonyl-[protein] + UDP-N-acetyl-alpha-D-glucosamine = 3-O-(N-acetyl-beta-D-glucosaminyl-(1->4)-alpha-D-mannosyl)-L-threonyl-[protein] + UDP + H(+) [RHEA:37663]
Member. Genes: HJG59_001346 (A0A7J8ENJ8)
  3-O-[beta-D-Xyl-(1->4)-Rib-ol-P-Rib-ol-P-3-beta-D-GalNAc-(1->3)-beta-D-GlcNAc-(1->4)-(O-6-P-alpha-D-Man)]-Thr-[protein] + UDP-alpha-D-glucuronate = 3-O-[beta-D-GlcA-(1->3)-beta-D-Xyl-(1->4)-Rib-ol-P-Rib-ol-P-3-beta-D-GalNAc-(1->3)-beta-D-GlcNAc-(1->4)-(O-6-P-alpha-D-Man)]-Thr-[protein] + UDP + H(+) [RHEA:46860]
Member: type 2 galactoside alpha-(1,2)-fucosyltransferase (EC 2.4.1.344); type 1 galactoside alpha-(1,2)-fucosyltransferase (EC 2.4.1.69). Genes: HJG59_005374 (A0A7J8C7B6)
  a ganglioside GM1 + GDP-beta-L-fucose = a ganglioside Fuc-GM1 + GDP + H(+) [RHEA:48292]
  a beta-D-galactosyl-(1->4)-N-acetyl-beta-D-glucosaminyl derivative + GDP-beta-L-fucose = an alpha-L-Fuc-(1->2)-beta-D-Gal-(1->4)-beta-D-GlcNAc derivative + GDP + H(+) [RHEA:50668]
  a neolactoside nLc4Cer(d18:1(4E)) + GDP-beta-L-fucose = a neolactoside IV(2)-alpha-Fuc-nLc4Cer(d18:1(4E)) + GDP + H(+) [RHEA:48304]
  a beta-D-Gal-(1->3)-beta-D-GlcNAc-(1->3)-beta-D-Gal-(1->4)-beta-D-Glc-(1<->1')-Cer(d18:1(4E)) + GDP-beta-L-fucose = alpha-L-fucosyl-(1->2)- beta-D-galactosyl-(1->3)-N-acetyl-beta-D-glucosaminyl-(1->3)-beta-D-galactosyl-(1->4)-beta-D-glucosyl-(1<->1')-N-acylsphing-4-enine + GDP + H(+) [RHEA:32175]
  a ganglioside GA1 + GDP-beta-L-fucose = a ganglioside Fuc-GA1 + GDP + H(+) [RHEA:48320]
  beta-D-galactosyl-(1->3)-N-acetyl-D-galactosamine + GDP-beta-L-fucose = alpha-L-fucosyl-(1->2)-beta-D-galactosyl-(1->3)-N-acetyl-D-galactosamine + GDP + H(+) [RHEA:62964]
  Lc4Cer + GDP-beta-L-fucose = alpha-L-fucosyl-(1->2)-beta-D-galactosyl-(1->3)-N-acetyl-beta-D-glucosaminyl-(1->3)-beta-D-galactosyl-(1->4)-beta-D-glucosyl-(1<->1')-ceramide + GDP + H(+) [RHEA:48792]
  a lactoside III(4)-a-Fuc-Lc4Cer + GDP-beta-L-fucose = a lactoside IV(2),III(4)-a-[Fuc]2-Lc4Cer + GDP + H(+) [RHEA:62616]
  a globoside GalGb4Cer (d18:1(4E)) + GDP-beta-L-fucose = a globoside Globo-H (d18:1(4E)) + GDP + H(+) [RHEA:42044]
  a ganglioside GD1b + GDP-beta-L-fucose = a ganglioside Fuc-GD1b + GDP + H(+) [RHEA:48324]
  a ganglioside GM1 (d18:1(4E)) + GDP-beta-L-fucose = a ganglioside Fuc-GM1 (d18:1(4E)) + GDP + H(+) [RHEA:42040]
  a neolactoside nLc4Cer + GDP-beta-L-fucose = a neolactoside IV(2)-alpha-Fuc-nLc4Cer + GDP + H(+) [RHEA:48800]
  a beta-D-galactosyl-(1->3)-N-acetyl-beta-D-glucosaminyl derivative + GDP-beta-L-fucose = an alpha-L-Fuc-(1->2)-beta-D-Gal-(1->3)-beta-D-GlcNAc derivative + GDP + H(+) [RHEA:50664]
Member: polypeptide N-acetylgalactosaminyltransferase (EC 2.4.1.41). Genes: HJG59_005470 (A0A7J8BMR5), HJG59_005477 (A0A7J8BXW6), HJG59_005465 (A0A7J8DB68), HJG59_005464 (A0A7J8E1K6), HJG59_005462 (A0A7J8EDD1), HJG59_005471 (A0A7J8FRI2), HJG59_005472 (A0A7J8FX61), HJG59_005474 (A0A7J8FXH2), HJG59_005461 (A0A7J8HAX7), HJG59_005460 (A0A7J8I648), HJG59_005475 (A0A7J8I714), HJG59_005479 (A0A7J8I806), HJG59_005467 (A0A7J8IYM9), HJG59_005466 (A0A7J8JUF9)
  L-threonyl-[protein] + UDP-N-acetyl-alpha-D-galactosamine = a 3-O-[N-acetyl-alpha-D-galactosaminyl]-L-threonyl-[protein] + UDP + H(+) [RHEA:52424]
  L-seryl-[protein] + UDP-N-acetyl-alpha-D-galactosamine = a 3-O-[N-acetyl-alpha-D-galactosaminyl]-L-seryl-[protein] + UDP + H(+) [RHEA:23956]
Member: ditrans,polycis-polyprenyl diphosphate synthase [(2E,6E)-farnesyl diphosphate specific] (EC 2.5.1.87). Genes: HJG59_013419 (A0A7J8GRR3)
  n isopentenyl diphosphate + (2E,6E)-farnesyl diphosphate = a di-trans,poly-cis-polyprenyl diphosphate + n diphosphate [RHEA:53008]
Member: dolichyl-phosphate-mannose--protein mannosyltransferase (EC 2.4.1.109). Genes: HJG59_014571 (A0A7J8EFA1), HJG59_014572 (A0A7J8JYV0)
  a di-trans,poly-cis-dolichyl beta-D-mannosyl phosphate + L-threonyl-[protein] = 3-O-(alpha-D-mannosyl)-L-threonyl-[protein] + a di-trans,poly-cis-dolichyl phosphate + H(+) [RHEA:53396]
  a di-trans,poly-cis-dolichyl beta-D-mannosyl phosphate + L-seryl-[protein] = 3-O-(alpha-D-mannosyl)-L-seryl-[protein] + a di-trans,poly-cis-dolichyl phosphate + H(+) [RHEA:17377]
Member: D-ribitol-5-phosphate cytidylyltransferase (EC 2.7.7.40). Genes: HJG59_006943 (A0A7J8HBY6)
  D-ribulose 5-phosphate + CTP + H(+) = CDP-D-ribulose + diphosphate [RHEA:53612]
  D-ribitol 5-phosphate + CTP + H(+) = CDP-L-ribitol + diphosphate [RHEA:12456]
  D-ribose 5-phosphate + CTP + H(+) = CDP-D-ribose + diphosphate [RHEA:53872]
Member: D-ribitol-5-phosphate cytidylyltransferase (EC 2.7.7.40). Genes: HJG59_006943 (A0A7J8HCN1)
  D-ribulose 5-phosphate + CTP + H(+) = CDP-D-ribulose + diphosphate [RHEA:53612]
  D-ribose 5-phosphate + CTP + H(+) = CDP-D-ribose + diphosphate [RHEA:53872]
  D-ribitol 5-phosphate + CTP + H(+) = CDP-L-ribitol + diphosphate [RHEA:12456]
Member: D-ribitol-5-phosphate cytidylyltransferase (EC 2.7.7.40). Genes: HJG59_006943 (A0A7J8HDA0)
  D-ribose 5-phosphate + CTP + H(+) = CDP-D-ribose + diphosphate [RHEA:53872]
  D-ribitol 5-phosphate + CTP + H(+) = CDP-L-ribitol + diphosphate [RHEA:12456]
  D-ribulose 5-phosphate + CTP + H(+) = CDP-D-ribulose + diphosphate [RHEA:53612]
Member. Genes: HJG59_014567 (A0A7J8FAP9)
  3-O-(alpha-D-mannosyl)-L-threonyl-[protein] + UDP-N-acetyl-alpha-D-glucosamine = 3-O-(N-acetyl-beta-D-glucosaminyl-(1->2)-alpha-D-mannosyl)-L-threonyl-[protein] + UDP + H(+) [RHEA:54128]
Member. Genes: HJG59_005376 (A0A7J8EE69)
  an N-acetyl-alpha-neuraminyl-(2->3)-beta-D-galactosyl-(1->4)-N-acetyl-beta-D-glucosaminyl derivative + GDP-beta-L-fucose = an alpha-Neu5Ac-(2->3)-beta-D-Gal-(1->4)-[alpha-L-Fuc-(1->3)]-beta-D-GlcNAc derivative + GDP + H(+) [RHEA:56076]
Member: 4-galactosyl-N-acetylglucosaminide 3-alpha-L-fucosyltransferase (EC 2.4.1.152). Genes: HJG59_005378 (A0A7J8GQP3)
  an N-acetyl-alpha-neuraminyl-(2->3)-beta-D-galactosyl-(1->4)-N-acetyl-beta-D-glucosaminyl derivative + GDP-beta-L-fucose = an alpha-Neu5Ac-(2->3)-beta-D-Gal-(1->4)-[alpha-L-Fuc-(1->3)]-beta-D-GlcNAc derivative + GDP + H(+) [RHEA:56076]
  a beta-D-galactosyl-(1->4)-N-acetyl-beta-D-glucosaminyl derivative + GDP-beta-L-fucose = a beta-D-galactosyl-(1->4)-[alpha-L-fucosyl-(1->3)]-N-acetyl-beta-D-glucosaminyl derivative + GDP + H(+) [RHEA:14257]
  a neolactoside nLc4Cer + GDP-beta-L-fucose = a neolactoside III(3)-alpha-Fuc-nLc4Cer + GDP + H(+) [RHEA:48376]
  an alpha-Neu5Ac-(2->3)-beta-D-Gal-(1->4)-beta-D-GlcNAc-(1->3)-beta-D-Gal-(1->4)-beta-D-GlcNAc derivative + GDP-beta-L-fucose = an alpha-Neu5Ac-(2->3)-beta-D-Gal-(1->4)-beta-D-GlcNAc-(1->3)-beta-D-Gal-(1->4)-[alpha-L-Fuc-(1->3)]-beta-D-GlcNAc derivative + GDP + H(+) [RHEA:68044]
  beta-D-Gal-(1->4)-beta-D-GlcNAc-(1->3)-beta-D-Gal-(1->4)-D-Glc + GDP-beta-L-fucose = beta-D-Gal-(1->4)-[alpha-L-Fuc-(1->3)]-beta-D-GlcNAc-(1->3)-beta-D-Gal-(1->4)-D-Glc + GDP + H(+) [RHEA:77187]
  alpha-D-galactosyl-(1->3)-beta-D-galactosyl-(1->4)-N-acetyl-beta-D-glucosaminyl-(1->3)-beta-D-galactosyl-(1->4)-beta-D-glucosyl-(1<->1')-ceramide + GDP-beta-L-fucose = a neolactoside IV(3)-alpha-Gal,III(3)-alpha-Fuc-nLc4Cer + GDP + H(+) [RHEA:48380]
  an alpha-L-Fuc-(1->2)-beta-D-Gal-(1->4)-beta-D-GlcNAc derivative + GDP-beta-L-fucose = an alpha-L-Fuc-(1->2)-beta-D-Gal-(1->4)-[alpha-L-Fuc-(1->3)]-beta-D-GlcNAc derivative + GDP + H(+) [RHEA:77191]
  alpha-N-glycoloylneuraminosyl-(2->3)-beta-D-galactosyl-(1->4)-N-acetyl-beta-D-glucosaminyl-(1->3)-beta-D-galactosyl-(1->4)-N-acetyl-beta-D-glucosaminyl-(1->3)-beta-D-galactosyl-(1->4)-beta-D-glucosyl-(1<->1')-ceramide + GDP-beta-L-fucose = alpha-N-glycoloylneuraminosyl-(2->3)-beta-D-galactosyl-(1->4)-N-acetyl-beta-D-glucosaminyl-(1->3)-beta-D-galactosyl-(1->4)-[alpha-L-fucosyl-(1->3)]-N-acetyl-beta-D-glucosaminyl-(1->3)-beta-D-galactosyl-(1->4)-beta-D-glucosyl-(1<->1')-ceramide + GDP + H(+) [RHEA:48388]
Member: 4-galactosyl-N-acetylglucosaminide 3-alpha-L-fucosyltransferase (EC 2.4.1.152). Genes: HJG59_005375 (A0A7J8EQQ4)
  an N-acetyl-alpha-neuraminyl-(2->3)-beta-D-galactosyl-(1->4)-N-acetyl-beta-D-glucosaminyl derivative + GDP-beta-L-fucose = an alpha-Neu5Ac-(2->3)-beta-D-Gal-(1->4)-[alpha-L-Fuc-(1->3)]-beta-D-GlcNAc derivative + GDP + H(+) [RHEA:56076]
  a beta-D-galactosyl-(1->4)-N-acetyl-beta-D-glucosaminyl derivative + GDP-beta-L-fucose = a beta-D-galactosyl-(1->4)-[alpha-L-fucosyl-(1->3)]-N-acetyl-beta-D-glucosaminyl derivative + GDP + H(+) [RHEA:14257]
  an alpha-Neu5Ac-(2->3)-beta-D-Gal-(1->4)-beta-D-GlcNAc-(1->3)-beta-D-Gal-(1->4)-beta-D-GlcNAc derivative + GDP-beta-L-fucose = an alpha-Neu5Ac-(2->3)-beta-D-Gal-(1->4)-beta-D-GlcNAc-(1->3)-beta-D-Gal-(1->4)-[alpha-L-Fuc-(1->3)]-beta-D-GlcNAc derivative + GDP + H(+) [RHEA:68044]
  an alpha-Neu5Ac-(2->3)-beta-D-Gal-(1->4)-beta-D-GlcNAc6S derivative + GDP-beta-L-fucose = an alpha-Neu5Ac-(2->3)-beta-D-Gal-(1->4)-[alpha-L-Fuc-(1->3)]-beta-D-GlcNAc6S derivative + GDP + H(+) [RHEA:62004]
Member: EGF-domain serine glucosyltransferase (EC 2.4.1.376); EGF-domain serine xylosyltransferase (EC 2.4.2.63). Genes: HJG59_007207 (A0A7J8ERS8)
  L-seryl-[EGF-like domain protein] + UDP-alpha-D-glucose = 3-O-(beta-D-glucosyl)-L-seryl-[EGF-like domain protein] + UDP + H(+) [RHEA:58116]
  L-seryl-[EGF-like domain protein] + UDP-alpha-D-xylose = 3-O-(beta-D-xylosyl)-L-seryl-[EGF-like domain protein] + UDP + H(+) [RHEA:62016]
Member. Genes: HJG59_019183 (A0A7J8FU96), HJG59_019184 (A0A7J8GM87)
  N(4)-(alpha-D-Man-(1->2)-alpha-D-Man-(1->2)-alpha-D-Man-(1->3)-[alpha-D-Man-(1->2)-alpha-D-Man-(1->3)-[alpha-D-Man-(1->2)-alpha-D-Man-(1->6)]-alpha-D-Man-(1->6)]-beta-D-Man-(1->4)-beta-D-GlcNAc-(1->4)-beta-D-GlcNAc)-L-asparaginyl-[protein] (N-glucan mannose isomer 9A1,2,3B1,2,3) + UDP-alpha-D-glucose = N(4)-(alpha-D-Glc-(1->3)-alpha-D-Man-(1->2)-alpha-D-Man-(1->2)-alpha-D-Man-(1->3)-[alpha-D-Man-(1->2)-alpha-D-Man-(1->3)-[alpha-D-Man-(1->2)-alpha-D-Man-(1->6)]-alpha-D-Man-(1->6)]-beta-D-Man-(1->4)-beta-D-GlcNAc-(1->4)-beta-D-GlcNAc)-L-asparaginyl-[protein] + UDP + H(+) [RHEA:61304]
Member: EGF-domain serine xylosyltransferase (EC 2.4.2.63); EGF-domain serine glucosyltransferase (EC 2.4.1.376). Genes: HJG59_007206 (A0A7J8GKF0)
  L-seryl-[EGF-like domain protein] + UDP-alpha-D-xylose = 3-O-(beta-D-xylosyl)-L-seryl-[EGF-like domain protein] + UDP + H(+) [RHEA:62016]
  L-seryl-[EGF-like domain protein] + UDP-alpha-D-glucose = 3-O-(beta-D-glucosyl)-L-seryl-[EGF-like domain protein] + UDP + H(+) [RHEA:58116]
Member: peptide-O-fucosyltransferase (EC 2.4.1.221). Genes: HJG59_005372 (A0A7J8GKH0)
  L-seryl-[protein] + GDP-beta-L-fucose = 3-O-(alpha-L-fucosyl)-L-seryl-[protein] + GDP + H(+) [RHEA:63644]
  L-threonyl-[protein] + GDP-beta-L-fucose = 3-O-(alpha-L-fucosyl)-L-threonyl-[protein] + GDP + H(+) [RHEA:70491]
Member: peptide-O-fucosyltransferase (EC 2.4.1.221). Genes: HJG59_005373 (A0A7J8DPE7), HJG59_014511 (A0A7J8HKB9)
  L-threonyl-[protein] + GDP-beta-L-fucose = 3-O-(alpha-L-fucosyl)-L-threonyl-[protein] + GDP + H(+) [RHEA:70491]
  L-seryl-[protein] + GDP-beta-L-fucose = 3-O-(alpha-L-fucosyl)-L-seryl-[protein] + GDP + H(+) [RHEA:63644]
Member: polyprenal reductase (EC 1.3.1.94); 3-oxo-5alpha-steroid 4-dehydrogenase (NADP(+)) (EC 1.3.1.22). Genes: HJG59_017375 (A0A7J8K185)
  a di-trans,poly-cis-dolichal + NADP(+) = a di-trans,poly-cis-polyprenal + NADPH + H(+) [RHEA:80727]
  androst-4-ene-3,17-dione + NADPH + H(+) = 5alpha-androstan-3,17-dione + NADP(+) [RHEA:50816]
  17beta-hydroxy-5alpha-androstan-3-one + NADP(+) = testosterone + NADPH + H(+) [RHEA:50820]
  a 3-oxo-5alpha-steroid + NADP(+) = a 3-oxo-Delta(4)-steroid + NADPH + H(+) [RHEA:54384]
Member: polyprenal reductase (EC 1.3.1.94); 3-oxo-5alpha-steroid 4-dehydrogenase (NADP(+)) (EC 1.3.1.22). Genes: HJG59_017375 (A0A7J8K142)
  a di-trans,poly-cis-dolichal + NADP(+) = a di-trans,poly-cis-polyprenal + NADPH + H(+) [RHEA:80727]
  17beta-hydroxy-5alpha-androstan-3-one + NADP(+) = testosterone + NADPH + H(+) [RHEA:50820]
  androst-4-ene-3,17-dione + NADPH + H(+) = 5alpha-androstan-3,17-dione + NADP(+) [RHEA:50816]
  a 3-oxo-5alpha-steroid + NADP(+) = a 3-oxo-Delta(4)-steroid + NADPH + H(+) [RHEA:54384]
Other members. Genes: HJG59_000596 (A0A7J8BKT7), HJG59_009872 (A0A7J8C8H0), HJG59_004104 (A0A7J8CQC7), HJG59_009115 (A0A7J8DT51), HJG59_001339 (A0A7J8EBN8), HJG59_004103 (A0A7J8ECM8), HJG59_000604 (A0A7J8EMX8), HJG59_005468 (A0A7J8EQA4), HJG59_008631 (A0A7J8EQV8), HJG59_001340 (A0A7J8F5W7), HJG59_003735 (A0A7J8F6T4), HJG59_005463 (A0A7J8FR61), HJG59_005473 (A0A7J8FSQ3), HJG59_005476 (A0A7J8FYA9), HJG59_018514 (A0A7J8G1X4), HJG59_018512 (A0A7J8G271), HJG59_018513 (A0A7J8G2B1), HJG59_018515 (A0A7J8GM20), HJG59_019017 (A0A7J8GM68), HJG59_005461 (A0A7J8HBV6), HJG59_005469 (A0A7J8HGQ5), HJG59_015852 (A0A7J8HJ25), HJG59_015853 (A0A7J8HJ35), HJG59_014511 (A0A7J8HJF7), HJG59_001342 (A0A7J8HXV8), HJG59_014514 (A0A7J8I139), HJG59_005475 (A0A7J8I7Q3), HJG59_011820 (A0A7J8J807), HJG59_013482 (A0A7J8J826), HJG59_003635 (A0A7J8JSE8), HJG59_013677 (A0A7J8JY31)

Pathway: protein glycosylation (protein modification) in Molossus molossus.
